Organism: Sphingomonas lenta. Proteins placed by automatic annotation (unreviewed entries).

Member: glycerol-3-phosphate dehydrogenase [NAD(P)(+)] (EC 1.1.1.94); glycerol-3-phosphate dehydrogenase (NAD(+)) (EC 1.1.1.8). Genes: gpsA (CKY28_07265, A0A2A2SDZ7)
  sn-glycerol 3-phosphate + NAD(+) = dihydroxyacetone phosphate + NADH + H(+) [RHEA:11092]
  sn-glycerol 3-phosphate + NADP(+) = dihydroxyacetone phosphate + NADPH + H(+) [RHEA:11096]

Pathway: glycerophospholipid metabolism (membrane lipid metabolism) in Sphingomonas lenta.
